Enzyme: Cdk14
Organism: Rattus norvegicus (translated from human by orthology)
Modification: phosphorylation

Substrates and sites (the sources may list a subunit or partner of the modifying enzyme):
- Ppp1r2: Ser87 [PhosphoSite]
- Tagln2: Ser163 [PhosphoSite, SIGNOR; PMID 21577206]